A KEGG organism pathway
Organism: Thermosipho melanesiensis (Prokaryotes > Bacteria > Thermotogota > Thermosipho)
Genes are placed on KEGG's reference pathway by orthology. The organism may not use every step.

[Reaction sequence 1]
(1) IMP => Xanthosine 5'-phosphate. IMP + NAD+ + H2O <=> Xanthosine 5'-phosphate + NADH + H+ (R01130, EC 1.1.1.205). Catalysed by IMP dehydrogenase: Tmel_1578.
(2) Xanthosine 5'-phosphate => GMP. ATP + Xanthosine 5'-phosphate + Ammonia <=> AMP + Diphosphate + GMP (R01230, EC 6.3.5.2). Catalysed by GMP synthase (glutamine-hydrolysing): Tmel_0718. Alternatively: ATP + Xanthosine 5'-phosphate + L-Glutamine + H2O <=> AMP + Diphosphate + GMP + L-Glutamate (R01231, EC 6.3.5.2). Catalysed by GMP synthase (glutamine-hydrolysing): Tmel_0718.
(3) GMP <=> GDP. ATP + GMP <=> ADP + GDP (R00332, EC 2.7.4.8). Catalysed by guanylate kinase: Tmel_0099.
(4) GDP <=> GTP. ATP + GDP <=> ADP + GTP (R00330, EC 2.7.4.6). Catalysed by nucleoside-diphosphate kinase: Tmel_0381.

[Reaction sequence 2]
(1) IMP => N6-(1,2-Dicarboxyethyl)-AMP. GTP + IMP + L-Aspartate <=> GDP + Orthophosphate + N6-(1,2-Dicarboxyethyl)-AMP (R01135, EC 6.3.4.4). Catalysed by adenylosuccinate synthase: Tmel_0313.
(2) N6-(1,2-Dicarboxyethyl)-AMP => AMP. N6-(1,2-Dicarboxyethyl)-AMP <=> Fumarate + AMP (R01083, EC 4.3.2.2). Catalysed by adenylosuccinate lyase: Tmel_1243.
(3) AMP <=> ADP. ATP + AMP <=> 2 ADP (R00127, EC 2.7.4.3). Catalysed by adenylate kinase: Tmel_0974.
(4) ADP <=> ATP. ATP + NDP <=> ADP + Nucleoside triphosphate (R00331, EC 2.7.4.6). Catalysed by nucleoside-diphosphate kinase: Tmel_0381.

[Reaction sequence 3 (genes listed for only part of it)]
(1) 5-Phospho-alpha-D-ribose 1-diphosphate + L-Glutamine => 5-Phosphoribosylamine. 5-Phosphoribosylamine + Diphosphate + L-Glutamate <=> L-Glutamine + 5-Phospho-alpha-D-ribose 1-diphosphate + H2O (R01072, EC 2.4.2.14). Catalysed by amidophosphoribosyltransferase: Tmel_0389.
(2) 5-Phosphoribosylamine => 5'-Phosphoribosylglycinamide. ATP + 5-Phosphoribosylamine + Glycine <=> ADP + Orthophosphate + 5'-Phosphoribosylglycinamide (R04144, EC 6.3.4.13). Catalysed by phosphoribosylamine---glycine ligase: Tmel_0386.
(3) 5'-Phosphoribosylglycinamide => 5'-Phosphoribosyl-N-formylglycinamide. 10-Formyltetrahydrofolate + 5'-Phosphoribosylglycinamide <=> Tetrahydrofolate + 5'-Phosphoribosyl-N-formylglycinamide (R04325, EC 2.1.2.2). Catalysed by phosphoribosylglycinamide formyltransferase 1: Tmel_0388, Tmel_0510.
(4) 5'-Phosphoribosyl-N-formylglycinamide => 2-(Formamido)-N1-(5'-phosphoribosyl)acetamidine. ATP + 5'-Phosphoribosyl-N-formylglycinamide + L-Glutamine + H2O <=> ADP + Orthophosphate + 2-(Formamido)-N1-(5'-phosphoribosyl)acetamidine + L-Glutamate (R04463, EC 6.3.5.3). Catalysed by phosphoribosylformylglycinamidine synthase subunit PurS: Tmel_1234; phosphoribosylformylglycinamidine synthase subunit PurQ / glutaminase: Tmel_1235; phosphoribosylformylglycinamidine synthase subunit PurL: Tmel_1236.
(5) 2-(Formamido)-N1-(5'-phosphoribosyl)acetamidine => Aminoimidazole ribotide. ATP + 2-(Formamido)-N1-(5'-phosphoribosyl)acetamidine <=> ADP + Orthophosphate + Aminoimidazole ribotide (R04208, EC 6.3.3.1). Catalysed by phosphoribosylformylglycinamidine cyclo-ligase: Tmel_0385.
(6) Aminoimidazole ribotide => 5-Carboxyamino-1-(5-phospho-D-ribosyl)imidazole. Reaction R07404. No gene is listed for this step.
(7) 5-Carboxyamino-1-(5-phospho-D-ribosyl)imidazole <=> 1-(5-Phospho-D-ribosyl)-5-amino-4-imidazolecarboxylate (R07405, EC 5.4.99.18). Catalysed by 5-(carboxyamino)imidazole ribonucleotide mutase: Tmel_1232.
(8) 1-(5-Phospho-D-ribosyl)-5-amino-4-imidazolecarboxylate <=> 1-(5'-Phosphoribosyl)-5-amino-4-(N-succinocarboxamide)-imidazole. ATP + 1-(5-Phospho-D-ribosyl)-5-amino-4-imidazolecarboxylate + L-Aspartate <=> ADP + Orthophosphate + 1-(5'-Phosphoribosyl)-5-amino-4-(N-succinocarboxamide)-imidazole (R04591, EC 6.3.2.6). Catalysed by phosphoribosylaminoimidazole-succinocarboxamide synthase: Tmel_1233.
(9) 1-(5'-Phosphoribosyl)-5-amino-4-(N-succinocarboxamide)-imidazole <=> 1-(5'-Phosphoribosyl)-5-amino-4-imidazolecarboxamide. 1-(5'-Phosphoribosyl)-5-amino-4-(N-succinocarboxamide)-imidazole <=> Fumarate + 1-(5'-Phosphoribosyl)-5-amino-4-imidazolecarboxamide (R04559, EC 4.3.2.2). Catalysed by adenylosuccinate lyase: Tmel_1243.
(10) 1-(5'-Phosphoribosyl)-5-amino-4-imidazolecarboxamide => 1-(5'-Phosphoribosyl)-5-formamido-4-imidazolecarboxamide. 10-Formyltetrahydrofolate + 1-(5'-Phosphoribosyl)-5-amino-4-imidazolecarboxamide <=> Tetrahydrofolate + 1-(5'-Phosphoribosyl)-5-formamido-4-imidazolecarboxamide (R04560, EC 2.1.2.3). Catalysed by phosphoribosylaminoimidazolecarboxamide formyltransferase / IMP cyclohydrolase: Tmel_0387, Tmel_1545.
(11) 1-(5'-Phosphoribosyl)-5-formamido-4-imidazolecarboxamide <=> IMP. IMP + H2O <=> 1-(5'-Phosphoribosyl)-5-formamido-4-imidazolecarboxamide (R01127, EC 3.5.4.10). Catalysed by phosphoribosylaminoimidazolecarboxamide formyltransferase / IMP cyclohydrolase: Tmel_0387, Tmel_1545.

[Reaction sequence 4]
(1) ADP => dADP. dADP + Thioredoxin disulfide + H2O <=> Thioredoxin + ADP (R02017, EC 1.17.4.1). Catalysed by ribonucleoside-diphosphate reductase alpha chain: Tmel_0606.
(2) dADP <=> dATP. ATP + dADP <=> ADP + dATP (R01137, EC 2.7.4.6). Catalysed by nucleoside-diphosphate kinase: Tmel_0381.
(3) New starting compound: GDP => dGDP. dGDP + Thioredoxin disulfide + H2O <=> GDP + Thioredoxin (R02019, EC 1.17.4.1). Catalysed by ribonucleoside-diphosphate reductase alpha chain: Tmel_0606.
(4) dGDP <=> dGTP. ATP + dGDP <=> ADP + dGTP (R01857, EC 2.7.4.6). Catalysed by nucleoside-diphosphate kinase: Tmel_0381.
(5) New starting compound: CDP => dCDP. dCDP + Thioredoxin disulfide + H2O <=> Thioredoxin + CDP (R02024, EC 1.17.4.1). Catalysed by ribonucleoside-diphosphate reductase alpha chain: Tmel_0606.
(6) dCDP => dCTP. ATP + dCDP <=> ADP + dCTP (R02326, EC 2.7.4.6). Catalysed by nucleoside-diphosphate kinase: Tmel_0381.
(7) New starting compound: UDP => dUDP. dUDP + Thioredoxin disulfide + H2O <=> Thioredoxin + UDP (R02018, EC 1.17.4.1). Catalysed by ribonucleoside-diphosphate reductase alpha chain: Tmel_0606.
(8) dUDP => dUTP. ATP + dUDP <=> ADP + dUTP (R02331, EC 2.7.4.6). Catalysed by nucleoside-diphosphate kinase: Tmel_0381.

[Reaction sequence 5 (genes listed for only part of it)]
(1) AMP => IMP. Reaction R00181. No gene is listed for this step.
(2) IMP => Inosine. IMP + H2O <=> Inosine + Orthophosphate (R01126, EC 3.1.3.5). Catalysed by 5'/3'-nucleotidase: Tmel_0836; 5'-nucleotidase / UDP-sugar diphosphatase: Tmel_0123.
(3) From the substrate of step 1: AMP => Adenosine. AMP + H2O <=> Adenosine + Orthophosphate (R00183, EC 3.1.3.5). Catalysed by 5'/3'-nucleotidase: Tmel_0836; 5'-nucleotidase / UDP-sugar diphosphatase: Tmel_0123.
(4) Adenosine => Inosine. Adenosine + H2O <=> Inosine + Ammonia (R01560, EC 3.5.4.4). Catalysed by purine-nucleoside/S-methyl-5'-thioadenosine phosphorylase / adenosine deaminase: Tmel_1643.
(5) Inosine <=> Hypoxanthine. Inosine + Orthophosphate <=> Hypoxanthine + alpha-D-Ribose 1-phosphate (R01863, EC 2.4.2.1). Catalysed by purine-nucleoside phosphorylase: Tmel_1526, Tmel_0852; purine-nucleoside/S-methyl-5'-thioadenosine phosphorylase / adenosine deaminase: Tmel_1643.
(6) Hypoxanthine => Xanthine. Reaction R01768 or R01769. No gene is listed for this step.
(7) Xanthine => Urate. Reaction R02103 or R02107. No gene is listed for this step.

[Reaction sequence 6 (genes listed for only part of it)]
(1) GMP => Guanosine. GMP + H2O <=> Guanosine + Orthophosphate (R01227, EC 3.1.3.5). Catalysed by 5'/3'-nucleotidase: Tmel_0836; 5'-nucleotidase / UDP-sugar diphosphatase: Tmel_0123.
(2) Guanosine <=> Guanine. Guanosine + Orthophosphate <=> Guanine + alpha-D-Ribose 1-phosphate (R02147, EC 2.4.2.1). Catalysed by purine-nucleoside phosphorylase: Tmel_1526, Tmel_0852; purine-nucleoside/S-methyl-5'-thioadenosine phosphorylase / adenosine deaminase: Tmel_1643.
(3) Guanine => Xanthine. Reaction R01676. No gene is listed for this step.
(4) Xanthine => Urate. Reaction R02103 or R02107. No gene is listed for this step.

[Further reactions]
D-Ribose 5-phosphate => 5-Phospho-alpha-D-ribose 1-diphosphate. ATP + D-Ribose 5-phosphate <=> AMP + 5-Phospho-alpha-D-ribose 1-diphosphate (R01049, EC 2.7.6.1). Catalysed by ribose-phosphate pyrophosphokinase: Tmel_0161.
1-(5'-Phosphoribosyl)-5-amino-4-imidazolecarboxamide <=> 5-Amino-4-imidazolecarboxyamide. 1-(5'-Phosphoribosyl)-5-amino-4-imidazolecarboxamide + Diphosphate <=> 5-Amino-4-imidazolecarboxyamide + 5-Phospho-alpha-D-ribose 1-diphosphate (R04378, EC 2.4.2.7). Catalysed by adenine phosphoribosyltransferase: Tmel_1842.
Adenine => Hypoxanthine. Adenine + H2O <=> Hypoxanthine + Ammonia (R01244, EC 3.5.4.2). Catalysed by adenine deaminase: Tmel_1731.
Hypoxanthine => IMP. IMP + Diphosphate <=> Hypoxanthine + 5-Phospho-alpha-D-ribose 1-diphosphate (R01132, EC 2.4.2.8). Catalysed by hypoxanthine phosphoribosyltransferase: Tmel_1560.
Adenine <=> Deoxyadenosine. Deoxyadenosine + Orthophosphate <=> Adenine + 2-Deoxy-D-ribose 1-phosphate (R02557, EC 2.4.2.1). Catalysed by purine-nucleoside phosphorylase: Tmel_1526, Tmel_0852.
dAMP <=> dADP. ATP + dAMP <=> ADP + dADP (R01547, EC 2.7.4.3). Catalysed by adenylate kinase: Tmel_0974.
dAMP <=> Deoxyadenosine. dAMP + H2O <=> Deoxyadenosine + Orthophosphate (R02088, EC 3.1.3.5). Catalysed by 5'/3'-nucleotidase: Tmel_0836; 5'-nucleotidase / UDP-sugar diphosphatase: Tmel_0123.
Deoxyinosine <=> Hypoxanthine. Deoxyinosine + Orthophosphate <=> Hypoxanthine + 2-Deoxy-D-ribose 1-phosphate (R02748, EC 2.4.2.1). Catalysed by purine-nucleoside phosphorylase: Tmel_1526, Tmel_0852.
AMP <=> Adenine. AMP + Diphosphate <=> Adenine + 5-Phospho-alpha-D-ribose 1-diphosphate (R00190, EC 2.4.2.7). Catalysed by adenine phosphoribosyltransferase: Tmel_1842.
Adenosine <=> Adenine. Adenosine + Orthophosphate <=> Adenine + alpha-D-Ribose 1-phosphate (R01561, EC 2.4.2.1). Catalysed by purine-nucleoside phosphorylase: Tmel_1526, Tmel_0852; purine-nucleoside/S-methyl-5'-thioadenosine phosphorylase / adenosine deaminase: Tmel_1643.
Xanthine => Xanthosine 5'-phosphate. Xanthosine 5'-phosphate + Diphosphate <=> Xanthine + 5-Phospho-alpha-D-ribose 1-diphosphate (R02142, EC 2.4.2.8). Catalysed by hypoxanthine phosphoribosyltransferase: Tmel_1560.
Xanthosine 5'-phosphate => Xanthosine. Xanthosine 5'-phosphate + H2O <=> Xanthosine + Orthophosphate (R02719, EC 3.1.3.5). Catalysed by 5'/3'-nucleotidase: Tmel_0836; 5'-nucleotidase / UDP-sugar diphosphatase: Tmel_0123.
Xanthosine <=> Xanthine. Xanthosine + Orthophosphate <=> Xanthine + alpha-D-Ribose 1-phosphate (R02297, EC 2.4.2.1). Catalysed by purine-nucleoside phosphorylase: Tmel_1526, Tmel_0852.
Carbamoyl phosphate => HCO3- + Ammonia. ATP + Ammonia + HCO3- <=> ADP + Carbamoyl phosphate + H2O (R00150, EC 2.7.2.2). Catalysed by carbamate kinase: Tmel_1927.
ATP => AMP. ATP + H2O <=> AMP + Diphosphate (R00087, EC 3.6.1.9). Catalysed by nucleoside triphosphate diphosphatase: Tmel_1518.
ATP => 3',5'-Cyclic AMP. ATP <=> 3',5'-Cyclic AMP + Diphosphate (R00089, EC 4.6.1.1). Catalysed by adenylate cyclase: Tmel_0331.
ATP => dATP. ATP + Formate <=> dATP + CO2 + H2O (R11634, EC 1.1.98.6). Catalysed by ribonucleoside-triphosphate reductase (formate): Tmel_0604.
Guanine => GMP. GMP + Diphosphate <=> Guanine + 5-Phospho-alpha-D-ribose 1-diphosphate (R01229, EC 2.4.2.8). Catalysed by hypoxanthine phosphoribosyltransferase: Tmel_1560.
dGTP => dGMP. dGTP + H2O <=> dGMP + Diphosphate (R01855, EC 3.6.1.-). Catalysed by XTP/dITP diphosphohydrolase: Tmel_0184.
dGMP <=> Deoxyguanosine. dGMP + H2O <=> Deoxyguanosine + Orthophosphate (R01968, EC 3.1.3.5). Catalysed by 5'/3'-nucleotidase: Tmel_0836; 5'-nucleotidase / UDP-sugar diphosphatase: Tmel_0123.
dGMP <=> dGDP. ATP + dGMP <=> ADP + dGDP (R02090, EC 2.7.4.8). Catalysed by guanylate kinase: Tmel_0099.
N6-Succino-2-amino-2'-deoxyadenylate => dZMP. N6-Succino-2-amino-2'-deoxyadenylate <=> dZMP + Fumarate (R12851, EC 4.3.2.2). Catalysed by adenylosuccinate lyase: Tmel_1243.
dZMP => dZDP. dZMP + ATP <=> dZDP + ADP (R12852, EC 2.7.4.8). Catalysed by guanylate kinase: Tmel_0099.
dZDP => dZTP. dZDP + ATP <=> dZTP + ADP (R12853, EC 2.7.4.6). Catalysed by nucleoside-diphosphate kinase: Tmel_0381.
Deoxyguanosine <=> Guanine. Deoxyguanosine + Orthophosphate <=> Guanine + 2-Deoxy-D-ribose 1-phosphate (R01969, EC 2.4.2.1). Catalysed by purine-nucleoside phosphorylase: Tmel_1526, Tmel_0852.
GTP => GMP. GTP + H2O <=> GMP + Diphosphate (R00426, EC 3.6.1.9). Catalysed by nucleoside triphosphate diphosphatase: Tmel_1518.
GTP => Guanosine 3'-diphosphate 5'-triphosphate. ATP + GTP <=> AMP + Guanosine 3'-diphosphate 5'-triphosphate (R00429, EC 2.7.6.5). Catalysed by GTP diphosphokinase / guanosine-3',5'-bis(diphosphate) 3'-diphosphatase: Tmel_1316.
Guanosine 3',5'-bis(diphosphate) <=> GDP. Guanosine 3',5'-bis(diphosphate) + H2O <=> GDP + Diphosphate (R00336, EC 3.1.7.2). Catalysed by GTP diphosphokinase / guanosine-3',5'-bis(diphosphate) 3'-diphosphatase: Tmel_1316.
GTP => 3',5'-Cyclic GMP. GTP <=> 3',5'-Cyclic GMP + Diphosphate (R00434, EC 4.6.1.1). Catalysed by adenylate cyclase: Tmel_0331.
GTP => dGTP. GTP + Formate <=> dGTP + CO2 + H2O (R11633, EC 1.1.98.6). Catalysed by ribonucleoside-triphosphate reductase (formate): Tmel_0604.
IDP <=> ITP. ATP + IDP <=> ADP + ITP (R00722, EC 2.7.4.6). Catalysed by nucleoside-diphosphate kinase: Tmel_0381.
ITP => IMP. ITP + H2O <=> IMP + Diphosphate (R00720, EC 3.6.1.66). Catalysed by XTP/dITP diphosphohydrolase: Tmel_0184; nucleoside triphosphate diphosphatase: Tmel_1518.
ADP-ribose => D-Ribose 5-phosphate. ADP-ribose + H2O <=> AMP + D-Ribose 5-phosphate (R01054, EC 3.6.1.13, 3.6.1.-). Catalysed by ADP-ribose diphosphatase: Tmel_0555.
alpha-D-Ribose 1-phosphate <=> D-Ribose 5-phosphate (R01057, EC 5.4.2.2). Catalysed by phosphoglucomutase: Tmel_0757.
XTP => Xanthosine 5'-phosphate. XTP + H2O <=> Xanthosine 5'-phosphate + Diphosphate (R02720, EC 3.6.1.66). Catalysed by XTP/dITP diphosphohydrolase: Tmel_0184.
dIDP <=> dITP. ATP + dIDP <=> ADP + dITP (R03530, EC 2.7.4.6). Catalysed by nucleoside-diphosphate kinase: Tmel_0381.
dITP => 2'-Deoxyinosine 5'-phosphate. dITP + H2O <=> 2'-Deoxyinosine 5'-phosphate + Diphosphate (R03531, EC 3.6.1.66). Catalysed by XTP/dITP diphosphohydrolase: Tmel_0184.
2',3'-Cyclic AMP => 3'-AMP. 2',3'-Cyclic AMP + H2O <=> 3'-AMP (R03537, EC 3.1.4.16). Catalysed by 2',3'-cyclic-nucleotide 2'-phosphodiesterase / 3'-nucleotidase: Tmel_1207.
3'-AMP => Adenosine. 3'-AMP + H2O <=> Adenosine + Orthophosphate (R01562, EC 3.1.3.6). Catalysed by 2',3'-cyclic-nucleotide 2'-phosphodiesterase / 3'-nucleotidase: Tmel_1207; 5'/3'-nucleotidase: Tmel_0836.
2',3'-Cyclic GMP => Guanosine 3'-phosphate. 2',3'-Cyclic GMP + H2O <=> Guanosine 3'-phosphate (R05135, EC 3.1.4.16). Catalysed by 2',3'-cyclic-nucleotide 2'-phosphodiesterase / 3'-nucleotidase: Tmel_1207.
Guanosine 3'-phosphate => Guanosine. Guanosine 3'-phosphate + H2O <=> Guanosine + Orthophosphate (R02148, EC 3.1.3.6). Catalysed by 2',3'-cyclic-nucleotide 2'-phosphodiesterase / 3'-nucleotidase: Tmel_1207; 5'/3'-nucleotidase: Tmel_0836.

Name of this pathway: Purine metabolism - Thermosipho melanesiensis
KEGG pathway tme00230
Class: Metabolism > Nucleotide metabolism

[Modules complete in this genome]
Adenine ribonucleotide biosynthesis, IMP => ADP,ATP (M00049)
Guanine ribonucleotide biosynthesis, IMP => GDP,GTP (M00050)
PRPP biosynthesis, ribose-5P => PRPP (M00005)
